Tetrahydrofolate biosynthesis in Candidatus Entotheonella factor

Class: Cofactor biosynthesis. Proteins placed by automatic annotation (unreviewed entries).

Sub-pathway: 2-amino-4-hydroxy-6-hydroxymethyl-7,8-dihydropteridine diphosphate from 7,8-dihydroneopterin triphosphate
Step 3 of 4: dihydroneopterin aldolase (EC 4.1.2.25). Genes: ETSY1_24680 (W4LGT4)
  7,8-dihydroneopterin = 6-hydroxymethyl-7,8-dihydropterin + glycolaldehyde [RHEA:10540]

Not placed at a step:
Other members. Genes: ETSY1_24685 (W4LHX0)
